Pentose phosphate pathway - Umezawaea sp. Da 62-37
KEGG pathway ume00030
Organism: Umezawaea sp. Da 62-37 (Prokaryotes > Bacteria > Actinomycetota > Umezawaea)
Genes are placed on KEGG's reference pathway by orthology. The organism may not use every step.
Class: Metabolism > Carbohydrate metabolism

The pentose phosphate pathway is a process of glucose turnover that produces NADPH as reducing equivalents and pentoses as essential parts of nucleotides. There are two different phases in the pathway. One is irreversible oxidative phase in which glucose-6P is converted to ribulose-5P by oxidative decarboxylation, and NADPH is generated. The other is reversible non-oxidative phase in which phosphorylated sugars are interconverted to generate xylulose-5P, ribulose-5P, and ribose-5P. Phosphoribosyl pyrophosphate (PRPP) formed from ribose-5P is an activated compound used in the biosynthesis of histidine and purine/pyrimidine nucleotides. This pathway map also shows the Entner-Doudoroff pathway where 6-P-gluconate is dehydrated and then cleaved into pyruvate and glyceraldehyde-3P.

## Pentose phosphate pathway (Pentose phosphate cycle) (module M00004, complete in this genome)
1) beta-D-Glucose 6-phosphate => D-Glucono-1,5-lactone 6-phosphate. beta-D-Glucose 6-phosphate + NADP+ <=> D-Glucono-1,5-lactone 6-phosphate + NADPH + H+ (R02736, EC 1.1.1.363, 1.1.1.49). Catalysed by glucose-6-phosphate 1-dehydrogenase: zwf (RM788_39745). Alternatively: beta-D-Glucose 6-phosphate + NAD+ <=> D-Glucono-1,5-lactone 6-phosphate + NADH + H+ (R10907, EC 1.1.1.363). Catalysed by glucose-6-phosphate 1-dehydrogenase: zwf.
2) D-Glucono-1,5-lactone 6-phosphate => 6-Phospho-D-gluconate. D-Glucono-1,5-lactone 6-phosphate + H2O <=> 6-Phospho-D-gluconate (R02035, EC 3.1.1.31). Catalysed by 6-phosphogluconolactonase: pgl (RM788_39735); 6-phosphogluconolactonase: RM788_37420.
3) 6-Phospho-D-gluconate => D-Ribulose 5-phosphate. 6-Phospho-D-gluconate + NADP+ <=> D-Ribulose 5-phosphate + CO2 + NADPH + H+ (R01528, EC 1.1.1.44). Catalysed by 6-phosphogluconate dehydrogenase: gndA (RM788_15430), gnd (RM788_25145). Alternatively: 6-Phospho-D-gluconate + NAD+ <=> D-Ribulose 5-phosphate + CO2 + NADH + H+ (R10221, EC 1.1.1.343). Catalysed by 6-phosphogluconate dehydrogenase: gndA, gnd.
4) D-Ribulose 5-phosphate <=> D-Xylulose 5-phosphate (R01529, EC 5.1.3.1). Catalysed by ribulose-phosphate 3-epimerase: rpe (RM788_39575).
5) From the product of step 3: D-Ribulose 5-phosphate <=> D-Ribose 5-phosphate. D-Ribose 5-phosphate <=> D-Ribulose 5-phosphate (R01056, EC 5.3.1.6). Catalysed by ribose 5-phosphate isomerase B: RM788_34250.
6) D-Ribose 5-phosphate + D-Xylulose 5-phosphate <=> Sedoheptulose 7-phosphate + D-Glyceraldehyde 3-phosphate. Sedoheptulose 7-phosphate + D-Glyceraldehyde 3-phosphate <=> D-Ribose 5-phosphate + D-Xylulose 5-phosphate (R01641, EC 2.2.1.1). Catalysed by transketolase: RM788_15620, tkt (RM788_39760).
7) Sedoheptulose 7-phosphate + D-Glyceraldehyde 3-phosphate <=> D-Erythrose 4-phosphate + D-Fructose 6-phosphate (R08575, EC 2.2.1.2). Catalysed by transaldolase: tal (RM788_39755).
8) D-Erythrose 4-phosphate + D-Xylulose 5-phosphate <=> D-Fructose 6-phosphate + D-Glyceraldehyde 3-phosphate. D-Fructose 6-phosphate + D-Glyceraldehyde 3-phosphate <=> D-Erythrose 4-phosphate + D-Xylulose 5-phosphate (R01067, EC 2.2.1.1). Catalysed by transketolase: RM788_15620, tkt.
9) D-Fructose 6-phosphate <=> alpha-D-Glucose 6-phosphate. alpha-D-Glucose 6-phosphate <=> D-Fructose 6-phosphate (R13199, EC 5.3.1.9). Catalysed by glucose-6-phosphate isomerase: RM788_39750.
10) alpha-D-Glucose 6-phosphate <=> beta-D-Glucose 6-phosphate (R02739, EC 5.3.1.9). Catalysed by glucose-6-phosphate isomerase: RM788_39750.

## Entner-Doudoroff pathway, glucose-6P => glyceraldehyde-3P + pyruvate (module M00008, complete in this genome)
1) beta-D-Glucose 6-phosphate => D-Glucono-1,5-lactone 6-phosphate. Reaction R02736 (zwf), as in step 1 of module M00004.
2) D-Glucono-1,5-lactone 6-phosphate => 6-Phospho-D-gluconate. Reaction R02035 (pgl, RM788_37420), as in step 2 of module M00004.
3) 6-Phospho-D-gluconate => 2-Dehydro-3-deoxy-6-phospho-D-gluconate. 6-Phospho-D-gluconate <=> 2-Dehydro-3-deoxy-6-phospho-D-gluconate + H2O (R02036, EC 4.2.1.12). Catalysed by phosphogluconate dehydratase: edd (RM788_36275).
4) 2-Dehydro-3-deoxy-6-phospho-D-gluconate <=> D-Glyceraldehyde 3-phosphate + Pyruvate (R05605, EC 4.1.2.14). Catalysed by 2-dehydro-3-deoxyphosphogluconate aldolase / (4S)-4-hydroxy-2-oxoglutarate aldolase: RM788_19705, eda (RM788_36260).

## Formaldehyde assimilation, ribulose monophosphate pathway (module M00345, partly present)
1) D-Ribulose 5-phosphate + Formaldehyde <=> D-arabino-Hex-3-ulose 6-phosphate. Reaction R05338. No gene is listed for this step.
2) D-arabino-Hex-3-ulose 6-phosphate <=> D-Fructose 6-phosphate. Reaction R05339. No gene is listed for this step.
3) D-Fructose 6-phosphate => D-Fructose 1,6-bisphosphate. ATP + D-Fructose 6-phosphate <=> ADP + D-Fructose 1,6-bisphosphate (R00756, EC 2.7.1.11). Catalysed by ATP-dependent phosphofructokinase / diphosphate-dependent phosphofructokinase: RM788_36065.
4) D-Fructose 1,6-bisphosphate <=> D-Glyceraldehyde 3-phosphate. D-Fructose 1,6-bisphosphate <=> Glycerone phosphate + D-Glyceraldehyde 3-phosphate (R01068, EC 4.1.2.13). Catalysed by fructose-bisphosphate aldolase, class II: RM788_08360, fbaA (RM788_24120).

## Further reactions
  D-Ribose 5-phosphate <=> 5-Phospho-alpha-D-ribose 1-diphosphate. ATP + D-Ribose 5-phosphate <=> AMP + 5-Phospho-alpha-D-ribose 1-diphosphate (R01049, EC 2.7.6.1). Catalysed by ribose-phosphate pyrophosphokinase: RM788_12565, RM788_29150.
  D-Glyceraldehyde => D-Glycerate. D-Glyceraldehyde + H2O + Oxidized ferredoxin <=> D-Glycerate + H+ + Reduced ferredoxin (R08571, EC 1.2.7.5). Catalysed by aldehyde:ferredoxin oxidoreductase: RM788_31435.
  2-Dehydro-3-deoxy-D-gluconate => 2-Dehydro-3-deoxy-6-phospho-D-gluconate. ATP + 2-Dehydro-3-deoxy-D-gluconate <=> ADP + 2-Dehydro-3-deoxy-6-phospho-D-gluconate (R01541, EC 2.7.1.45). Catalysed by 2-dehydro-3-deoxygluconokinase: RM788_14480, RM788_19710.
  D-Xylulose 5-phosphate => D-Glyceraldehyde 3-phosphate. D-Xylulose 5-phosphate + Orthophosphate <=> Acetyl phosphate + D-Glyceraldehyde 3-phosphate + H2O (R01621, EC 4.1.2.9). Catalysed by xylulose-5-phosphate/fructose-6-phosphate phosphoketolase: RM788_03835.
  D-Fructose 6-phosphate <=> D-Fructose 1,6-bisphosphate. Diphosphate + D-Fructose 6-phosphate <=> Orthophosphate + D-Fructose 1,6-bisphosphate (R00764, EC 2.7.1.90). Catalysed by ATP-dependent phosphofructokinase / diphosphate-dependent phosphofructokinase: RM788_36065.
  D-Fructose 1,6-bisphosphate => D-Fructose 6-phosphate. D-Fructose 1,6-bisphosphate + H2O <=> D-Fructose 6-phosphate + Orthophosphate (R00762, EC 3.1.3.11). Catalysed by fructose-1,6-bisphosphatase II: glpX (RM788_29610).
  alpha-D-Glucose 6-phosphate <=> beta-D-Fructose 6-phosphate (R02740, EC 5.3.1.9). Catalysed by glucose-6-phosphate isomerase: RM788_39750.
  D-Gluconic acid => 6-Phospho-D-gluconate. ATP + D-Gluconic acid <=> ADP + 6-Phospho-D-gluconate (R01737, EC 2.7.1.12). Catalysed by gluconokinase: RM788_26460.
  D-Glucono-1,5-lactone => D-Gluconic acid. D-Glucono-1,5-lactone + H2O <=> D-Gluconic acid (R01519, EC 3.1.1.17). Catalysed by gluconolactonase: RM788_03440.
  D-Ribose <=> D-Ribose 5-phosphate. ATP + D-Ribose <=> ADP + D-Ribose 5-phosphate (R01051, EC 2.7.1.15). Catalysed by ribokinase: RM788_24950.
  alpha-D-Ribose 1-phosphate <=> D-Ribose 5-phosphate (R01057, EC 5.4.2.2). Catalysed by phosphoglucomutase: pgm (RM788_40900).
  2-Deoxy-D-ribose 5-phosphate <=> D-Glyceraldehyde 3-phosphate. 2-Deoxy-D-ribose 5-phosphate <=> D-Glyceraldehyde 3-phosphate + Acetaldehyde (R01066, EC 4.1.2.4). Catalysed by deoxyribose-phosphate aldolase: deoC (RM788_21160).
  Deoxyribose <=> 2-Deoxy-D-ribose 5-phosphate. 2-Deoxy-D-ribose 5-phosphate + ADP <=> Deoxyribose + ATP (R02750, EC 2.7.1.15). Catalysed by ribokinase: RM788_24950.

## Other genes on the map
  RM788_23825: glucose 1-dehydrogenase [K22969; EC 1.1.1.47]

## Modules complete in this genome
  Pentose phosphate pathway (Pentose phosphate cycle) (M00004)
  PRPP biosynthesis, ribose-5P => PRPP (M00005)
  Pentose phosphate pathway, oxidative phase, glucose-6P => ribulose-5P (M00006)
  Pentose phosphate pathway, non-oxidative phase, fructose-6P => ribose-5P (M00007)
  Entner-Doudoroff pathway, glucose-6P => glyceraldehyde-3P + pyruvate (M00008)
